L-lysine biosynthesis via DAP pathway in Xanthomarina gelatinilytica

Class: Amino-acid biosynthesis. Proteins placed by automatic annotation (unreviewed entries).

Sub-pathway: (S)-tetrahydrodipicolinate from L-aspartate
Step 1 of 4: aspartate kinase (EC 2.7.2.4). Genes: D778_02038 (M7NCB2)
  L-aspartate + ATP = 4-phospho-L-aspartate + ADP [RHEA:23776]
Step 2 of 4: aspartate-semialdehyde dehydrogenase (EC 1.2.1.11). Genes: asd (D778_01732, M7MHX5)
  L-aspartate 4-semialdehyde + phosphate + NADP(+) = 4-phospho-L-aspartate + NADPH + H(+) [RHEA:24284]
Step 3 of 4: 4-hydroxy-tetrahydrodipicolinate synthase (EC 4.3.3.7). Genes: dapA (D778_00914, M7MXI8)
  L-aspartate 4-semialdehyde + pyruvate = (2S,4S)-4-hydroxy-2,3,4,5-tetrahydrodipicolinate + H2O + H(+) [RHEA:34171]
Step 4 of 4: 4-hydroxy-tetrahydrodipicolinate reductase (EC 1.17.1.8). Genes: dapB (D778_00600, M7MHS8)
  (S)-2,3,4,5-tetrahydrodipicolinate + NAD(+) + H2O = (2S,4S)-4-hydroxy-2,3,4,5-tetrahydrodipicolinate + NADH + H(+) [RHEA:35323]
  (S)-2,3,4,5-tetrahydrodipicolinate + NADP(+) + H2O = (2S,4S)-4-hydroxy-2,3,4,5-tetrahydrodipicolinate + NADPH + H(+) [RHEA:35331]

Sub-pathway: DL-2,6-diaminopimelate from LL-2,6-diaminopimelate
Step 1 of 1: diaminopimelate epimerase (EC 5.1.1.7). Genes: dapF (D778_00891, M7MGG9)
  (2S,6S)-2,6-diaminopimelate = meso-2,6-diaminopimelate [RHEA:15393]

Sub-pathway: L-lysine from DL-2,6-diaminopimelate
Step 1 of 1: diaminopimelate decarboxylase (EC 4.1.1.20). Genes: lysA (D778_00522, M7N7X0)
  meso-2,6-diaminopimelate + H(+) = L-lysine + CO2 [RHEA:15101]
